RNA biosynthesis > RNA polymerase II-dependent transcription > transcription elongation > ELONGATOR transcription elongation complex > associated regulatory component DRL1
Chenopodium quinoa, MapMan bin assignment (MapMan store resource 546)

Identifier: 15.3.5.2.7
Parent bin: RNA biosynthesis > RNA polymerase II-dependent transcription > transcription elongation > ELONGATOR transcription elongation complex

Genes assigned to this bin (2):
- aur62013291-ra
- aur62007931-ra
